MapMan bin: Vesicle trafficking > endocytic trafficking > ESCRT-mediated sorting > ESCRT-III complex > component VPS2/CHMP2
Species: Actinidia chinensis
Database: MapMan bin assignment (PLAZA 5.0)
Identifier: 22.4.1.3.3
Parent bin: Vesicle trafficking > endocytic trafficking > ESCRT-mediated sorting > ESCRT-III complex

Genes assigned to this bin (5):
Actinidia07310, Actinidia35353, Actinidia38465, Actinidia32354, Actinidia25203
